Pathway: Flagellar assembly - Alkalimarinus alittae
KEGG pathway alkm02040
Organism: Alkalimarinus alittae (Prokaryotes > Bacteria > other Gammaproteobacteria > Alkalimarinus)
Genes are placed on KEGG's reference pathway by orthology. The organism may not use every step.
Class: Cellular Processes > Cell motility

## Genes
fliE (NKI27_12905): flagellar hook-basal body complex protein FliE [K02408]
fliF (NKI27_12900): flagellar M-ring protein FliF [K02409]
fliG (NKI27_12895): flagellar motor switch protein FliG [K02410]
NKI27_12890: flagellar assembly protein FliH [K02411]
fliI (NKI27_12885): flagellar protein export ATPase FliI [K02412; EC 7.4.2.8]
fliJ (NKI27_12880): flagellar export protein FliJ [K02413]
NKI27_12825: flagellar hook-length control protein FliK [K02414]
fliL (NKI27_01875): flagellar basal body-associated protein FliL [K02415]
NKI27_12820: flagellar basal body-associated FliL family protein [K02415]
fliM (NKI27_12815): flagellar motor switch protein FliM [K02416]
fliN (NKI27_12810): flagellar motor switch protein FliN [K02417]
fliO (NKI27_12805): flagellar biosynthetic protein FliO [K02418]
fliP (NKI27_12800): flagellar type III secretion system pore protein FliP [K02419]
fliQ (NKI27_12795): flagellar biosynthesis protein FliQ [K02420]
fliR (NKI27_12790): flagellar biosynthetic protein FliR [K02421]
flhA (NKI27_12780): flagellar biosynthesis protein FlhA [K02400]
flhB (NKI27_12785): flagellar biosynthesis protein FlhB [K02401]
flgA (NKI27_08515): flagellar basal body P-ring formation chaperone FlgA [K02386]
flgB (NKI27_08085): flagellar basal body rod protein FlgB [K02387]
flgC (NKI27_08090): flagellar basal body rod protein FlgC [K02388]
NKI27_08095: flagellar hook assembly protein FlgD [K02389]
NKI27_08100: flagellar hook protein FlgE [K02390]
flgF (NKI27_08105): flagellar basal-body rod protein FlgF [K02391]
flgG (NKI27_08110): flagellar basal-body rod protein FlgG [K02392]
flgH (NKI27_08115): flagellar basal body L-ring protein FlgH [K02393]
NKI27_08120: flagellar basal body P-ring protein FlgI [K02394]
flgK (NKI27_08130): flagellar hook-associated protein FlgK [K02396]
flgL (NKI27_08135): flagellar hook-associated protein FlgL [K02397]
NKI27_15480: LPP20 family lipoprotein [K09860]
NKI27_12470: OmpA family protein [K21218]
NKI27_03225: flagellin [K02406]
NKI27_07425: flagellin [K02406]
fliD (NKI27_07445): flagellar filament capping protein FliD [K02407]
fliS (NKI27_07450): flagellar export chaperone FliS [K02422]
motA (NKI27_04325): flagellar motor stator protein MotA [K02556]
NKI27_12130: MotA/TolQ/ExbB proton channel family protein [K02556]
NKI27_12740: flagellar motor protein [K02556]
pomA (NKI27_15950): flagellar motor protein PomA [K02556]
NKI27_19070: MotA/TolQ/ExbB proton channel family protein [K02556]
motB (NKI27_04330): flagellar motor protein MotB [K02557]
NKI27_12135: OmpA family protein [K02557]
motD (NKI27_12735): flagellar motor protein MotD [K02557]
NKI27_15945: flagellar motor protein MotB [K02557]
NKI27_19065: OmpA family protein [K02557]
flgM (NKI27_08510): flagellar biosynthesis anti-sigma factor FlgM [K02398]
NKI27_08505: flagellar protein FlgN [K02399]
rpoD (NKI27_17845): RNA polymerase sigma factor RpoD [K03086]
NKI27_12920: sigma-54 dependent transcriptional regulator [K10941]
NKI27_14190: RNA polymerase factor sigma-54 [K03092]
NKI27_12910: sigma-54 dependent transcriptional regulator [K10943]
NKI27_12765: RNA polymerase sigma factor FliA [K02405]
